CNOT7: predicted functional interactions
Reactome functional interaction network. Organism: Homo sapiens.

CNOT7 has a predicted functional interaction (classifier score) with AGO2 (0.93), BTG1 (0.95), CNOT8 (0.98), DCP2 (0.89), DDX6 (0.91), EIF4ENIF1 (0.92), HDAC2 (0.91), LSM3 (0.89), NANOS1 (0.89), NANOS2 (0.94), PATL1 (0.97), PUM1 (0.99), PUM2 (0.89), RC3H2 (0.92), RPA1 (0.88), SERBP1 (0.88), TOB1 (0.91), TOB2 (0.91), TSG101 (0.89), YTHDF2 (0.92), ZFP36 (0.92), ZFP36L1 (0.89).